MapMan bin: Cellular respiration > glycolysis > methylglyoxal degradation > lactoyl-glutathione lyase (GLX1)
Species: Chlamydomonas reinhardtii
Database: MapMan bin assignment (PLAZA 5.0)
Identifier: 2.1.2.1
Parent bin: Cellular respiration > glycolysis > methylglyoxal degradation

Genes assigned to this bin (1):
- CHLRE_04g216100v5 (lactoylglutathione lyase)
